Organism: Deinococcus terrestris. Proteins placed by automatic annotation (unreviewed entries).

Member: glycine hydroxymethyltransferase (EC 2.1.2.1). Genes: glyA (F8S09_12895, A0A7X1TSN2)
  (6R)-5,10-methylene-5,6,7,8-tetrahydrofolate + glycine + H2O = (6S)-5,6,7,8-tetrahydrofolate + L-serine [RHEA:15481]
Member: formate--tetrahydrofolate ligase (EC 6.3.4.3). Genes: fhs (F8S09_11595, A0A7X1NWY0)
  (6S)-5,6,7,8-tetrahydrofolate + formate + ATP = (6R)-10-formyltetrahydrofolate + ADP + phosphate [RHEA:20221]
Member: methylenetetrahydrofolate dehydrogenase (NADP(+)) (EC 1.5.1.5); methenyltetrahydrofolate cyclohydrolase (EC 3.5.4.9). Genes: folD (F8S09_04755, A0A7X1NUD7), folD (F8S09_03820, A0A7X1NUS3)
  (6R)-5,10-methylene-5,6,7,8-tetrahydrofolate + NADP(+) = (6R)-5,10-methenyltetrahydrofolate + NADPH [RHEA:22812]
  (6R)-5,10-methenyltetrahydrofolate + H2O = (6R)-10-formyltetrahydrofolate + H(+) [RHEA:23700]
Other members. Genes: F8S09_01675 (A0A7X1NTL9)

Pathway: tetrahydrofolate interconversion (one-carbon metabolism) in Deinococcus terrestris.
